Organism: Brassica napus
Source: MapMan bin assignment (PLAZA 5.0)

Genes assigned to this bin (5):
C07p55210 C02p02970 A10p28810 C09p69150 A03p56860

MapMan bin: Photosynthesis > photophosphorylation > photosystem II > repair and reassembly cycle > photoprotective factor (MPH1)
Identifier: 1.1.1.4.5
Parent bin: Photosynthesis > photophosphorylation > photosystem II > repair and reassembly cycle
